# Francisella philomiragia O#319-067

Carbohydrate-active enzymes of this genome, by CAZy family (locus or protein name [GenBank protein]).
Taxonomy ID: 28110
Lineage: cellular organisms; Bacteria; Pseudomonadati; Pseudomonadota; Gammaproteobacteria; Thiotrichales; Francisellaceae; Francisella
Glycoside Hydrolases (GH) in 25 proteins; GlycosylTransferases (GT) in 32 proteins; Carbohydrate Esterases (CE) in 3 proteins; Auxiliary Activitys (AA) in 2 proteins; Carbohydrate-Binding Modules (CBM) in 13 proteins

GH3
  KU46_1487 [AJI49723.1]
GH18
  KU46_172 [AJI49252.1]
  KU46_363 [AJI48534.1]
GH18+CBM5+CBM5+CBM5
  KU46_1163 [AJI49180.1]
GH20
  KU46_1345 (fragment) [AJI49618.1]
  KU46_1346 (fragment) [AJI49890.1]
GH23
  KU46_1020 [AJI48814.1]
  KU46_1021 [AJI50096.1]
GH32
  KU46_571 [AJI49218.1]
GH37
  KU46_1957 [AJI49443.1]
GH42
  KU46_1068 [AJI48441.1]
GH73
  KU46_1889 [AJI48389.1]
  KU46_1575 [AJI48994.1]
GH77
  KU46_1055 (MalQ) (fragment) [AJI49318.1]
GH102
  KU46_1907 [AJI49495.1]
GHnc
  KU46_1598 [AJI48481.1]
  KU46_1678 [AJI48892.1]
  KU46_620 [AJI48548.1]
GT2
  KU46_45 [AJI48449.1]
  KU46_1085 [AJI48890.1]
  KU46_50 [AJI49399.1]
  KU46_1830 [AJI48762.1]
  KU46_1828 [AJI49359.1]
  KU46_42 [AJI50139.1]
  KU46_832 [AJI48963.1]
  KU46_25 [AJI49663.1]
  KU46_235 [AJI49525.1]
  KU46_1831 (fragment) [AJI48796.1]
  KU46_47 [AJI49319.1]
  KU46_46 [AJI49714.1]
  KU46_1833 [AJI49290.1]
GT4
  KU46_43 [AJI49014.1]
  KU46_1879 [AJI49717.1]
  KU46_1832 [AJI49874.1]
  KU46_44 [AJI48342.1]
  KU46_1829 [AJI49807.1]
GT5
  KU46_1052 (GlgA) [AJI49052.1]
GT19
  KU46_112 (LpxB) [AJI50180.1]
GT28
  KU46_1266 (MurG) [AJI48577.1]
GT30
  KU46_106 [AJI49253.1]
GT32
  KU46_653 [AJI49106.1]
GT35
  KU46_1054 (GlgP) [AJI50136.1]
GT83
  KU46_1484 [AJI48455.1]
  KU46_1086 [AJI48447.1]
GT107
  KU46_131 [AJI48711.1]
  KU46_133 [AJI48568.1]
GT107+GT107
  KU46_141 [AJI49032.1]
GT119
  KU46_1083 (FtsW) [AJI49091.1]
GTnc
  KU46_49 [AJI50032.1]
  KU46_1880 [AJI49852.1]
CE9
  KU46_1364 (NagA) [AJI49870.1]
CE11
  KU46_156 (LpxC) [AJI49997.1]
  KU46_692 (LpxC) [AJI48732.1]
AA10
  KU46_120 [AJI48587.1]
AA10+CBM5
  KU46_1269 [AJI48535.1]
CBM5
  KU46_122 [AJI50142.1]
CBM48+GH13
  KU46_1049 (GlgB) [AJI50018.1]
  KU46_1048 (PulA) [AJI48483.1]
CBM73+CBM5+GH18
  KU46_1168 [AJI49187.1]
  KU46_1166 [AJI49835.1]
  KU46_1169 [AJI49483.1]
CBM73+GH18
  KU46_471 [AJI49284.1]
CBM73+GH19
  KU46_845 [AJI49157.1]